Protein lipoylation via exogenous pathway in Sneathia vaginalis

Class: Protein modification. Proteins placed by automatic annotation (unreviewed entries).

Sub-pathway: protein N(6)-(lipoyl)lysine from lipoate
Step 1 of 2: lipoate--protein ligase (EC 6.3.1.20). Genes: VC03_00885 (A0A0E3ZA90)
  L-lysyl-[lipoyl-carrier protein] + (R)-lipoate + ATP = N(6)-[(R)-lipoyl]-L-lysyl-[lipoyl-carrier protein] + AMP + diphosphate + H(+) [RHEA:49288]
